# DNA damage response > DNA damage sensing and signalling > DNA damage checkpoint activation > ATR-ATRIP DNA damage sensor complex > kinase co-activator component ATRIP

Organism: Helianthus annuus
Source: MapMan bin assignment (PLAZA 5.0)

Genes assigned to this bin (1):
- HanXRQChr15g0469721

Identifier: 14.1.3.1.2
Parent bin: DNA damage response > DNA damage sensing and signalling > DNA damage checkpoint activation > ATR-ATRIP DNA damage sensor complex
